Protein homeostasis > ubiquitin-proteasome system > membrane-associated protein degradation > ER-associated protein degradation (ERAD) > HRD1 E3 ubiquitin ligase complex > E2 ubiquitin-conjugating component Ubc7/13/14
Capsicum annuum, MapMan bin assignment (PLAZA 5.0)

Identifier: 19.2.4.2.1.2
Parent bin: Protein homeostasis > ubiquitin-proteasome system > membrane-associated protein degradation > ER-associated protein degradation (ERAD) > HRD1 E3 ubiquitin ligase complex

Genes assigned to this bin (3):
- CAN.G397.37
- CAN.G1013.10
- CAN.G786.19
